Pathway: Fluorobenzoate degradation - Brenneria izadpanahii
KEGG pathway biz00364
Organism: Brenneria izadpanahii (Prokaryotes > Bacteria > Enterobacteria > Brenneria)
The steps and any description are KEGG's general ones. This genome's genes are matched to them by orthology.
Class: Metabolism > Xenobiotics biodegradation and metabolism

[Reactions]
5-Fluoromuconolactone => 2-Maleylacetate. 5-Fluoromuconolactone + H2O <=> 2-Maleylacetate + Hydrofluoric acid (R08120, EC 3.1.1.45). Catalysed by carboxymethylenebutenolidase: HC231_01005.
4-Fluoromuconolactone => 2-Maleylacetate. 4-Fluoromuconolactone + H2O <=> 2-Maleylacetate + Hydrofluoric acid (R08121, EC 3.1.1.45). Catalysed by carboxymethylenebutenolidase: HC231_01005.

[Compounds on the reference map, across all species]
Catechol; 2-Maleylacetate; 2-Chlorobenzoate; 2-Fluorobenzoate; 3-Fluorobenzoate; 4-Chlorobenzoate; 4-Fluorobenzoate; 4-Fluorobenzoyl-CoA; 4-Hydroxybenzoyl-CoA; 3,5-Dibromo-4-hydroxybenzoate; Bromoxynil; 4-Chlorobenzoyl-CoA; 2,4-Dichlorobenzoate; 2,4-Dichlorobenzoyl-CoA; Fluorobenzene; 3,5-Dibromo-4-hydroxybenzamide; 2,6-Dibromophenol; 2,6-Dibromohydroquinone; 2-Bromomaleylacetate; 3-Fluorocatechol; 4-Fluorocatechol; 3-Fluoro-cis,cis-muconate; 2-Fluoro-cis,cis-muconate; 4-Fluoromuconolactone; 5-Fluoromuconolactone; 3-Fluorocyclohexadiene-cis,cis-1,2-diol-1-carboxylate; 5-Fluorocyclohexadiene-cis,cis-1,2-diol-1-carboxylate; 4-Fluorocyclohexadiene-cis,cis-1,2-diol-1-carboxylate; 6-Fluorocyclohexadiene-cis,cis-1,2-diol-1-carboxylate; 2-Fluorocyclohexadiene-cis,cis-1,2-diol-1-carboxylate; 4-Fluorocyclohexadiene-cis,cis-1,2-diol; 1-Fluorocyclohexadiene-cis,cis-1,2-diol

[Related pathways]
Benzoate degradation
